LILRA4: predicted functional interactions
Reactome functional interaction network. Organism: Homo sapiens.

LILRA4 has a predicted functional interaction (classifier score) with TRBV20-1 (0.89).